# LOC104091130 targets

Organism: Nicotiana tomentosiformis
Source: PlantRegMap

Genes with the motif in their promoter (257):
LOC104094000, LOC104113613, LOC104105581, LOC104097141, LOC104106383, LOC104106291, LOC104112016, LOC104086591, LOC104088742, LOC104101840, LOC104101850, LOC104092017, LOC104109726, LOC104116111, LOC104113127, LOC104120573, LOC104092030, LOC104098399, LOC104104043, LOC104096489, LOC104098517, LOC104088573, LOC104114890, LOC104085826, LOC104118101,
LOC104088210, LOC104092779, LOC104111148, LOC104092352, LOC104101034, LOC104110200, LOC104094315, LOC104098396, LOC104089890, LOC104116193, LOC104110296, LOC104094257, LOC104096447, LOC104119454, LOC104090366, LOC104089698, LOC104111434, LOC104090798, LOC104099550, LOC104119771, LOC104105552, LOC104095134, LOC104105814, LOC104096020, LOC104114238,
LOC104099615, LOC104085421, LOC104094049, LOC104086342, LOC104116504, LOC104108627, LOC104094974, LOC104091819, LOC104120999, LOC104096344, LOC104115373, LOC104101205, LOC104107676, LOC104113174, LOC104104397, LOC104114803, LOC104102417, LOC104119232, LOC104112078, LOC104104119, LOC104100173, LOC104096741, LOC104106768, LOC104119505, LOC104087239,
LOC104097603, TRNAF-GAA, TRNAE-UUC, LOC104107691, LOC104109580, LOC104095299, LOC104108585, TRNAL-CAA, LOC104092836, LOC104091180, LOC104116979, LOC104117752, LOC104119751, LOC104108284, LOC104100163, LOC104098930, LOC104119634, LOC104087054, LOC104097350, LOC104111235, LOC104091011, LOC104102031, LOC104099376, LOC104088952, LOC104098894,
LOC104100845, LOC104093361, LOC104109884, LOC104111386, LOC104087447, LOC104097701, LOC104091181, LOC104092015, LOC104115594, LOC104094256, LOC104112206, LOC104102276, LOC104099265, LOC104098667, LOC104116105, LOC104120069, LOC104098430, LOC104105571, LOC104104875, LOC104091558, LOC104097990, LOC104095127, LOC104099066, LOC104087905, LOC104115478,
LOC104112278, LOC104115964, LOC104085137, LOC104086929, LOC104108825, LOC104117943, LOC104096676, LOC104111168, LOC104091282, LOC104108115, LOC104111350, LOC104106318, LOC104105406, LOC104102047, LOC104098258, LOC104106384, TRNAT-UGU, LOC104102641, LOC104094911, LOC104103490, LOC104099341, LOC104120955, LOC104108375, LOC104113347, LOC104088413,
LOC104110883, LOC104116337, LOC104095454, LOC104115679, LOC104085722, LOC104109027, LOC104097173, LOC104093373, LOC104104129, LOC104103098, LOC104094514, LOC104117207, LOC104101110, LOC104097111, LOC104105506, LOC104100625, LOC104108971, LOC104085246, LOC104090587, LOC104110090, LOC104088778, LOC104097279, TRNAV-AAC, LOC104086921, LOC104101930,
LOC104110706, LOC104090924, LOC104111516, LOC104092911, LOC104088772, LOC104086988, LOC104086443, LOC104121250, LOC104117854, LOC104092787, LOC104089360, LOC104084929, LOC104096277, LOC104087851, LOC104085864, LOC104104409, LOC104102758, LOC104089723, LOC104107010, LOC104115196, LOC104107696, LOC104088157, LOC104097086, LOC104115833, LOC104097194,
LOC104112217, LOC104112201, LOC104115256, LOC104105665, LOC104109404, LOC104117693, LOC104087790, LOC104099294, LOC104098571, LOC104116922, LOC104115139, LOC104102895, LOC104103982, LOC104098030, LOC104087062, LOC104101060, LOC104109060, LOC104098659, LOC104110237, LOC104104578, LOC104100977, LOC104121521, LOC104098340, LOC104106983, LOC104102364,
LOC104118597, LOC104120754, LOC104105035, LOC104094843, LOC104121064, LOC104090782, LOC104096740, LOC104099406, LOC104103208, LOC104086676, LOC104087082, LOC104115557, LOC104099724, LOC104098573, LOC104092436, LOC104115029, LOC104085190, LOC104092766, LOC104112579, LOC104084978, LOC104097878, LOC104114678, LOC104116292, LOC104088621, LOC104095131,
LOC104099310, LOC104111610, LOC104113299, LOC104088855, LOC104097172, LOC104105500, LOC104100001
